A KEGG organism pathway
Organism: Weissella jogaejeotgali (Prokaryotes > Bacteria > Bacilli > Weissella)
Derived from the reference map by orthology, which does not show that the pathway is active here.
Only part of this genome's gene assignments is listed here.

[Reactions]
* 1D-myo-Inositol 3-phosphate => myo-Inositol. 1D-myo-Inositol 3-phosphate + H2O <=> myo-Inositol + Orthophosphate (R01187, EC 3.1.3.25). Catalysed by myo-inositol-1(or 4)-monophosphatase: FOL01_1176.
* Inositol 1-phosphate => myo-Inositol. Inositol 1-phosphate + H2O <=> myo-Inositol + Orthophosphate (R01185, EC 3.1.3.25). Catalysed by myo-inositol-1(or 4)-monophosphatase: FOL01_1176.
* Glycerone phosphate => D-Glyceraldehyde 3-phosphate. D-Glyceraldehyde 3-phosphate <=> Glycerone phosphate (R01015, EC 5.3.1.1). Catalysed by triosephosphate isomerase (TIM): FOL01_0216, FOL01_0518, FOL01_1953.
* myo-Inositol 4-phosphate => myo-Inositol. myo-Inositol 4-phosphate + H2O <=> myo-Inositol + Orthophosphate (R01186, EC 3.1.3.25). Catalysed by myo-inositol-1(or 4)-monophosphatase: FOL01_1176.

This pathway is Inositol phosphate metabolism - Weissella jogaejeotgali.
KEGG pathway wjo00562
Class: Metabolism > Carbohydrate metabolism
